Oxidative phosphorylation in Anabas testudineus

Class: Energy metabolism. Proteins placed by automatic annotation (unreviewed entries).

Member: cytochrome-c oxidase (EC 7.1.1.9). Genes: COI (G8DL90), COXI (A0A0U1X5Q6)
  4 Fe(II)-[cytochrome c] + O2 + 8 H(+)(in) = 4 Fe(III)-[cytochrome c] + 2 H2O + 4 H(+)(out) [RHEA:11436]
Other members. Genes: COX5A (A0A3Q1HFK5), ENSATEG00000004298.3 (A0A3Q1HM15), ENSATEG00000008757.2 (A0A3Q1I5F5), COX4I1 (A0A3Q1I9T5), ENSATEG00000017461.3 (A0A3Q1J1G2), ENSATEG00000015478.3 (A0A3Q1JZX5), ENSATEG00000018633.3 (A0A3Q1K5I8), COX6A2 (A0A7N5ZQ24), COX7C (A0A7N6B527), COX8A (A0A7N6FGT4)
